# RNA processing > pre-mRNA splicing > spliceosome assembly and disassembly > RNA helicase activities > RNA helicase (Brr2)

Organism: Oropetium thomaeum
Source: MapMan bin assignment (PLAZA 5.0)

Genes assigned to this bin (2):
- Ot_Chr4_g00495
- Ot_Chr1_g25729

Identifier: 16.2.7.1.4
Parent bin: RNA processing > pre-mRNA splicing > spliceosome assembly and disassembly > RNA helicase activities
